Exophiala_mesophila_CCFEE_6314_GCA_004011775.1-O--117.44078788644684 (zoey-rw/soil_microbe_GEMs): Arginine and proline metabolism
Organism: Exophiala mesophila
4 reactions and 1 gene.
The model file names no subsystems; reactions are grouped by the subsystem or pathway that their identifiers have in BiGG, VMH, KEGG or MetaCyc, so a group may be only a fragment of its pathway.

1. L-Ornithine:2-oxo-acid aminotransferase (2.6.1.13) (UF01203_C)
   2-oxoglutarate + L-ornithinium(1+) => L-glutamic 5-semialdehyde zwitterion + L-glutamate  (cytosol)
   Genes: RVX68840.1

2. acetyl-CoA:putrescine N-acetyltransferase (2.3.1.57) (UF01040_C)
   acetyl-CoA(4-) + putrescine <=> N-acetylputrescinium(1+) + coenzyme A(4-) + H+  (cytosol)

3. N-Acetylputrescine acetylhydrolase (3.5.1.62) (UF01777_C)
   N-acetylputrescinium(1+) + H2O <=> acetate + putrescine  (cytosol)

4. putrescine:pyruvate aminotransferase (2.6.1.113) (UF01201_C)
   putrescine + pyruvate <=> 4-ammoniobutanal + L-alanine zwitterion  (cytosol)